CDH1: predicted functional interactions
Reactome functional interaction network. Organism: Homo sapiens.

- CDH1 has a predicted functional interaction (classifier score) with ARVCF (0.93), CDC27 (0.91), CDK5R1 (0.91), DSG2 (0.88), ITGB1 (0.89), PTPRM (0.91), SCRIB (0.94).